Oxidative phosphorylation - Thermococcus profundus
KEGG pathway tprf00190
Organism: Thermococcus profundus (Prokaryotes > Archaea > Methanobacteriota > Thermococcus)
Projected from a reference pathway through KEGG orthologs, so not all of it need apply to this organism.
Class: Metabolism > Energy metabolism

Reactions:
  Ubiquinone + NADH + H+ => Ubiquinol + NAD+. Ubiquinone + NADH + H+ + 4 H+ <=> Ubiquinol + NAD+ + 4 H+ (R11945, EC 7.1.1.2). Catalysed by NADH-quinone oxidoreductase subunit B: A3L09_07765; NADH-quinone oxidoreductase subunit C: A3L09_07770; NADH-quinone oxidoreductase subunit D: A3L09_07775; NADH-quinone oxidoreductase subunit E: A3L09_05725; NADH-quinone oxidoreductase subunit F: A3L09_05720; NADH-quinone oxidoreductase subunit H: A3L09_07760; NADH-quinone oxidoreductase subunit I: A3L09_07780; NADH-quinone oxidoreductase subunit M: A3L09_07755.

Other genes on the map:
  A3L09_01470: cytochrome D ubiquinol oxidase subunit I [K00425; EC 7.1.1.7]
  A3L09_01465: cytochrome D ubiquinol oxidase subunit II [K00426; EC 7.1.1.7]
  A3L09_00835: V-type ATP synthase subunit A [K02117; EC 7.1.2.2, 7.2.2.1]
  A3L09_00840: V-type ATP synthase subunit B [K02118]
  A3L09_00825: V-type ATP synthase subunit C [K02119]
  A3L09_00845: V-type ATP synthase subunit D [K02120]
  A3L09_00820: V-type ATP synthase subunit E [K02121]
  A3L09_00830: V-type ATP synthase subunit F [K02122]
  A3L09_00805: V-type ATP synthase subunit H [K02107]
  A3L09_00810: V-type ATP synthase subunit I [K02123]
  A3L09_00815: V-type ATP synthase subunit K [K02124]
  A3L09_09695: inorganic pyrophosphatase [K01507; EC 3.6.1.1]

Modules complete in this genome:
  V/A-type ATPase, prokaryotes (M00159)
